Organism: Pseudozobellia thermophila. Proteins placed by automatic annotation (unreviewed entries).

Other members. Genes: efp (SAMN04488513_102206, A0A1M6EWE1)

Pathway: polypeptide chain elongation (protein biosynthesis) in Pseudozobellia thermophila.
